Organism: Oryza sativa ssp. indica
Source: MapMan bin assignment (PLAZA 5.0)

Genes assigned to this bin (3):
- OsR498G0204910200.01
- OsR498G0204998600.01
- OsR498G1018887500.01

MapMan bin: Protein homeostasis > ubiquitin-proteasome system > ubiquitin-fold protein deconjugation > SUMO deconjugation > peptidase (DeSI)
Identifier: 19.2.3.2.5
Parent bin: Protein homeostasis > ubiquitin-proteasome system > ubiquitin-fold protein deconjugation > SUMO deconjugation
